One subsystem of EMBL GEMs Demequina aurantiaca NBRC 106265, a genome-scale metabolic model of Demequina aurantiaca NBRC 106265: 3 reactions and 2 genes.
The model file names no subsystems; reactions are grouped by the subsystem or pathway that their identifiers have in BiGG, VMH, KEGG or MetaCyc, so a group may be only a fragment of its pathway.

reaction | equation | compartment | EC | gene rule | PMID
D-glucarate transport via proton symport, reversible | D-Glucarate [extracellular space] + H+ [extracellular space] ⇌ D-Glucarate [cytosol] + H+ [cytosol] | several | - | WP_061964738.1 | -
3-hydroxycinnamic acid transport via proton symport, reversible | 3-hydroxycinnamic acid [extracellular space] + H+ [extracellular space] ⇌ 3-hydroxycinnamic acid [cytosol] + H+ [cytosol] | several | - | WP_061965198.1 | -
3-(3-hydroxyphenyl)propionate transport via proton symport, reversible | 3-(3-hydroxy-phenyl)propionate [extracellular space] + H+ [extracellular space] ⇌ 3-(3-hydroxy-phenyl)propionate [cytosol] + H+ [cytosol] | several | - | WP_061965198.1 | -

Genes: WP_061964738.1, WP_061965198.1

Subsystem: Putative Transporters